L-threonine biosynthesis in Fictibacillus macauensis ZFHKF-1

Class: Amino-acid biosynthesis. Proteins placed by automatic annotation (unreviewed entries).

Sub-pathway: L-threonine from L-aspartate
Step 1 of 5: aspartate kinase (EC 2.7.2.4). Genes: A374_12570 (I8AHE8), A374_11695 (I8UES4)
  L-aspartate + ATP = 4-phospho-L-aspartate + ADP [RHEA:23776]
Step 2 of 5: aspartate-semialdehyde dehydrogenase (EC 1.2.1.11). Genes: asd (A374_12565, I8J063)
  L-aspartate 4-semialdehyde + phosphate + NADP(+) = 4-phospho-L-aspartate + NADPH + H(+) [RHEA:24284]
